# Nucleotide excision repair - Streptococcus iniae ISNO
KEGG pathway sio03420
Organism: Streptococcus iniae ISNO (Prokaryotes > Bacteria > Bacilli > Streptococcus)
Projected from a reference pathway through KEGG orthologs, so not all of it need apply to this organism.
Class: Genetic Information Processing > Replication and repair

## Genes
- DW64_00030: transcription-repair coupling factor [K03723; EC 5.6.2.4]
- DW64_08500: excinuclease ABC subunit A [K03701]
- DW64_03490: excinuclease ABC subunit B [K03702]
- DW64_03950: excinuclease ABC subunit C [K03703]
- DW64_04310: ATP-dependent DNA helicase PcrA [K03657; EC 5.6.2.4]
- DW64_09510: DNA polymerase I [K02335; EC 2.7.7.7]
- ligA (DW64_05895): NAD-dependent DNA ligase LigA [K01972; EC 6.5.1.2]
